Organism: Notechis scutatus. Proteins placed by automatic annotation (unreviewed entries).

Sub-pathway: S-methyl-5-thio-alpha-D-ribose 1-phosphate from S-methyl-5'-thioadenosine (phosphorylase route)
Step 1 of 1: S-methyl-5'-thioadenosine phosphorylase (EC 2.4.2.28). Genes: MTAP (A0A6J1UJK1)
  S-methyl-5'-thioadenosine + phosphate = 5-(methylsulfanyl)-alpha-D-ribose 1-phosphate + adenine [RHEA:11852]

Sub-pathway: L-methionine from S-methyl-5-thio-alpha-D-ribose 1-phosphate
Step 1 of 6: S-methyl-5-thioribose-1-phosphate isomerase (EC 5.3.1.23). Genes: MRI1 (A0A6J1TN70)
  5-(methylsulfanyl)-alpha-D-ribose 1-phosphate = 5-(methylsulfanyl)-D-ribulose 1-phosphate [RHEA:19989]
Step 2 of 6: methylthioribulose 1-phosphate dehydratase (EC 4.2.1.109). Genes: APIP (A0A6J1TPG6)
  5-(methylsulfanyl)-D-ribulose 1-phosphate = 5-methylsulfanyl-2,3-dioxopentyl phosphate + H2O [RHEA:15549]
Step 3 of 6: acireductone synthase (EC 3.1.3.77). Genes: ENOPH1 (A0A6J1UMT6)
  5-methylsulfanyl-2,3-dioxopentyl phosphate + H2O = 1,2-dihydroxy-5-(methylsulfanyl)pent-1-en-3-one + phosphate [RHEA:21700]
Step 5 of 6: acireductone dioxygenase (Ni(2+)-requiring) (EC 1.13.11.53); acireductone dioxygenase (Fe(2+)-requiring) (EC 1.13.11.54). Genes: ADI1 (A0A6J1TXA2)
  1,2-dihydroxy-5-(methylsulfanyl)pent-1-en-3-one + O2 = 3-(methylsulfanyl)propanoate + CO + formate + 2 H(+) [RHEA:14161]
  1,2-dihydroxy-5-(methylsulfanyl)pent-1-en-3-one + O2 = 4-methylsulfanyl-2-oxobutanoate + formate + 2 H(+) [RHEA:24504]

Pathway: L-methionine biosynthesis via salvage pathway (amino-acid biosynthesis) in Notechis scutatus.
